# Vesicle trafficking > ER export trafficking > Coat protein II (COPII) coatomer machinery > coat protein complex > Sec23/24 cargo adaptor subcomplex

Organism: Marchantia polymorpha
Source: MapMan bin assignment (PLAZA 5.0)

Vesicle trafficking > ER export trafficking > Coat protein II (COPII) coatomer machinery > coat protein complex > Sec23/24 cargo adaptor subcomplex > component Sec23 (2):
Mapoly0003s0232 Mapoly0082s0050

Vesicle trafficking > ER export trafficking > Coat protein II (COPII) coatomer machinery > coat protein complex > Sec23/24 cargo adaptor subcomplex > component Sec24 (2):
- Mapoly0009s0042
- Mapoly0009s0021

Identifier: 22.1.1.1.3
Parent bin: Vesicle trafficking > ER export trafficking > Coat protein II (COPII) coatomer machinery > coat protein complex
Child terms with annotated genes: Vesicle trafficking > ER export trafficking > Coat protein II (COPII) coatomer machinery > coat protein complex > Sec23/24 cargo adaptor subcomplex > component Sec23 (2); Vesicle trafficking > ER export trafficking > Coat protein II (COPII) coatomer machinery > coat protein complex > Sec23/24 cargo adaptor subcomplex > component Sec24 (2)
